One subsystem of EMBL GEMs Loktanella atrilutea DSM 29326, a genome-scale metabolic model of Loktanella atrilutea DSM 29326: 3 reactions and 6 genes.
The model file names no subsystems; reactions are grouped by the subsystem or pathway that their identifiers have in BiGG, VMH, KEGG or MetaCyc, so a group may be only a fragment of its pathway.

1. Pyruvate carboxylase, EC 6.4.1.1
   ATP + Bicarbonate + Pyruvate -> ADP + H+ + Oxaloacetate + Phosphate  (cytosol)
   Genes: WP_072857520.1 or WP_072857619.1

2. Pyruvate dehydrogenase (dihydrolipoamide dehydrogenase) reversible, EC 1.8.1.4
   NAD+ + Dihydrolipoamide -> H+ + NADH + Lipoamide  (cytosol)
   Genes: WP_072855386.1 or WP_072856556.1 or WP_072858508.1

3. Oxoglutarate dehydrogenase (lipoamide), EC 1.2.4.2
   2-Oxoglutarate + H+ + Lipoamide <-> CO2 + S Succinyldihydrolipoamide  (cytosol)
   Genes: WP_072856552.1

Genes: WP_072856552.1, WP_072857520.1, WP_072857619.1, WP_072855386.1, WP_072856556.1, WP_072858508.1

Subsystem: TCA cycle